Organism: Solibacillus silvestris StLB046. Proteins placed by automatic annotation (unreviewed entries).

Sub-pathway: 7,8-dihydroneopterin triphosphate from GTP
Step 1 of 1: GTP cyclohydrolase I (EC 3.5.4.16). Genes: folE (SSIL_2724, F2F6U9)
  GTP + H2O = 7,8-dihydroneopterin 3'-triphosphate + formate + H(+) [RHEA:17473]

Pathway: 7,8-dihydroneopterin triphosphate biosynthesis (cofactor biosynthesis) in Solibacillus silvestris StLB046.
